Organism: Qipengyuania marisflavi. Proteins placed by automatic annotation (unreviewed entries).

Sub-pathway: L-valine from pyruvate
Step 1 of 4: acetolactate synthase (EC 2.2.1.6). Genes: ilvN (FEV51_00920, A0A5S3P8H2), ilvB (FEV51_00925, A0A5S3PAM4)
  2 pyruvate + H(+) = (2S)-2-acetolactate + CO2 [RHEA:25249]
Step 2 of 4: ketol-acid reductoisomerase (NADP(+)) (EC 1.1.1.86); ketol-acid reductoisomerase [NAD(P)(+)] (EC 1.1.1.383). Genes: ilvC (FEV51_00915, A0A5S3P900)
  (2R)-2,3-dihydroxy-3-methylbutanoate + NADP(+) = (2S)-2-acetolactate + NADPH + H(+) [RHEA:22068]
  (2R,3R)-2,3-dihydroxy-3-methylpentanoate + NADP(+) = (S)-2-ethyl-2-hydroxy-3-oxobutanoate + NADPH + H(+) [RHEA:13493]
Step 3 of 4: dihydroxy-acid dehydratase (EC 4.2.1.9). Genes: ilvD (FEV51_02230, A0A5S3PBA0)
  (2R)-2,3-dihydroxy-3-methylbutanoate = 3-methyl-2-oxobutanoate + H2O [RHEA:24809]
  (2R,3R)-2,3-dihydroxy-3-methylpentanoate = (S)-3-methyl-2-oxopentanoate + H2O [RHEA:27694]
Step 4 of 4: branched-chain-amino-acid transaminase (EC 2.6.1.42). Genes: FEV51_00315 (A0A5S3PDR3)
  L-leucine + 2-oxoglutarate = 4-methyl-2-oxopentanoate + L-glutamate [RHEA:18321]
  L-valine + 2-oxoglutarate = 3-methyl-2-oxobutanoate + L-glutamate [RHEA:24813]
  L-isoleucine + 2-oxoglutarate = (S)-3-methyl-2-oxopentanoate + L-glutamate [RHEA:24801]

Pathway: L-valine biosynthesis (amino-acid biosynthesis) in Qipengyuania marisflavi.
